Galium boreale (part 4 of 7)

GT1 (690): DAGABO2EN2_LOCUS39074 [CAN8771624.1]; DAGABO2EN2_LOCUS25639 (fragment) [CAN8739933.1]; DAGABO2EN2_LOCUS26625 (fragment) [CAN8744214.1]; DAGABO2EN1_LOCUS29412 [CAN8771225.1]; DAGABO2EN1_LOCUS25655 [CAN8763616.1]; DAGABO2EN1_LOCUS15532 [CAN8738119.1]; DAGABO2EN1_LOCUS37027 [CAN8785488.1]; DAGABO2EN1_LOCUS23502 (fragment) [CAN8759394.1]; DAGABO2EN1_LOCUS3600 [CAN8695007.1]; DAGABO2EN2_LOCUS32188 (fragment) [CAN8758126.1]; DAGABO2EN2_LOCUS17871 [CAN8713007.1]; DAGABO2EN1_LOCUS31080 (fragment) [CAN8774305.1]; DAGABO2EN2_LOCUS48753 [CAN8791439.1]; DAGABO2EN1_LOCUS19920 [CAN8752038.1]; DAGABO2EN2_LOCUS37549 [CAN8768546.1]; DAGABO2EN1_LOCUS41178 [CAN8794597.1]; DAGABO2EN1_LOCUS27018 [CAN8766465.1]; DAGABO2EN1_LOCUS1445 [CAN8686425.1]; DAGABO2EN1_LOCUS1444 (fragment) [CAN8686423.1]; DAGABO2EN1_LOCUS55886 (fragment) [CAN8820172.1]; DAGABO2EN1_LOCUS38393 [CAN8789126.1]; DAGABO2EN1_LOCUS40033 (fragment) [CAN8792303.1]; DAGABO2EN2_LOCUS12097 (fragment) [CAN8689779.1]; DAGABO2EN2_LOCUS40538 [CAN8775592.1]; DAGABO2EN1_LOCUS4061 [CAN8696850.1]; DAGABO2EN1_LOCUS41243 [CAN8794706.1]; DAGABO2EN2_LOCUS36163 (fragment) [CAN8765774.1]; DAGABO2EN2_LOCUS48752 [CAN8791438.1]; DAGABO2EN2_LOCUS60718 [CAN8815921.1]; DAGABO2EN1_LOCUS19919 [CAN8752035.1]; DAGABO2EN2_LOCUS32192 (fragment) [CAN8758130.1]; DAGABO2EN1_LOCUS30255 (fragment) [CAN8772911.1]; DAGABO2EN1_LOCUS14593 (fragment) [CAN8735304.1]; DAGABO2EN1_LOCUS45625 (fragment) [CAN8802929.1]; DAGABO2EN2_LOCUS40530 [CAN8775576.1]; DAGABO2EN2_LOCUS37548 [CAN8768544.1]; DAGABO2EN1_LOCUS46499 [CAN8804677.1]; DAGABO2EN2_LOCUS32187 (fragment) [CAN8758125.1]; DAGABO2EN1_LOCUS29214 (fragment) [CAN8769855.1]; DAGABO2EN2_LOCUS3678 [CAN8665556.1]; DAGABO2EN2_LOCUS23677 (fragment) [CAN8734600.1]; DAGABO2EN1_LOCUS56098 [CAN8820384.1]; DAGABO2EN2_LOCUS7687 [CAN8674840.1]; DAGABO2EN2_LOCUS32426 (fragment) [CAN8758364.1]; DAGABO2EN1_LOCUS40031 (fragment) [CAN8792299.1]; DAGABO2EN2_LOCUS42004 (fragment) [CAN8777583.1]; DAGABO2EN2_LOCUS45282 [CAN8784127.1]; DAGABO2EN1_LOCUS28312 (fragment) [CAN8768896.1]; DAGABO2EN2_LOCUS36290 [CAN8766028.1]; DAGABO2EN2_LOCUS39789 [CAN8773054.1]; DAGABO2EN2_LOCUS1396 [CAN8660787.1]; DAGABO2EN1_LOCUS15536 [CAN8738131.1]; DAGABO2EN1_LOCUS40039 (fragment) [CAN8792315.1]; DAGABO2EN2_LOCUS15686 (fragment) [CAN8703606.1]; DAGABO2EN2_LOCUS15684 [CAN8703600.1]; DAGABO2EN1_LOCUS3594 [CAN8694983.1]; DAGABO2EN2_LOCUS43748 (fragment) [CAN8781646.1]; DAGABO2EN1_LOCUS39654 [CAN8790804.1]; DAGABO2EN2_LOCUS22301 [CAN8729733.1]; DAGABO2EN2_LOCUS9593 [CAN8680898.1]; DAGABO2EN1_LOCUS59512 [CAN8823798.1]; DAGABO2EN2_LOCUS22241 [CAN8729613.1]; DAGABO2EN2_LOCUS40539 [CAN8775594.1]; DAGABO2EN1_LOCUS19921 [CAN8752041.1]; DAGABO2EN1_LOCUS18675 (fragment) [CAN8747346.1]; DAGABO2EN2_LOCUS48699 [CAN8791385.1]; DAGABO2EN2_LOCUS11162 [CAN8686042.1]; DAGABO2EN1_LOCUS59734 (fragment) [CAN8824020.1]; DAGABO2EN2_LOCUS36419 [CAN8766286.1]; DAGABO2EN2_LOCUS59174 [CAN8812837.1]; DAGABO2EN2_LOCUS59178 (fragment) [CAN8812845.1]; DAGABO2EN1_LOCUS23682 (fragment) [CAN8759754.1]; DAGABO2EN2_LOCUS2021 (fragment) [CAN8661412.1]; DAGABO2EN1_LOCUS35814 [CAN8783942.1]; DAGABO2EN2_LOCUS16548 [CAN8707976.1]; DAGABO2EN2_LOCUS1835 [CAN8661226.1]; DAGABO2EN2_LOCUS59179 (fragment) [CAN8812847.1]; DAGABO2EN1_LOCUS42722 (fragment) [CAN8797451.1]; DAGABO2EN2_LOCUS49020 (fragment) [CAN8791706.1]; DAGABO2EN1_LOCUS58530 [CAN8822816.1]; DAGABO2EN2_LOCUS28987 [CAN8750002.1]; DAGABO2EN2_LOCUS51868 [CAN8797606.1]; DAGABO2EN1_LOCUS18674 [CAN8747343.1]; DAGABO2EN1_LOCUS1456 [CAN8686469.1]; DAGABO2EN2_LOCUS16547 [CAN8707972.1]; DAGABO2EN2_LOCUS3674 [CAN8665548.1]; DAGABO2EN1_LOCUS2049 (fragment) [CAN8688846.1]; DAGABO2EN2_LOCUS20024 [CAN8722099.1]; DAGABO2EN1_LOCUS18608 [CAN8747145.1]; DAGABO2EN2_LOCUS51001 [CAN8796378.1]
GT1+GT1 (9): DAGABO2EN1_LOCUS21304 [CAN8754942.1]; DAGABO2EN2_LOCUS15485 [CAN8703004.1]; DAGABO2EN2_LOCUS32425 [CAN8758363.1]; DAGABO2EN1_LOCUS40027 (fragment) [CAN8792291.1]; DAGABO2EN2_LOCUS60121 [CAN8814733.1]; DAGABO2EN2_LOCUS20078 (fragment) [CAN8722315.1]; DAGABO2EN1_LOCUS11852 [CAN8726914.1]; DAGABO2EN1_LOCUS4177 [CAN8697312.1]; DAGABO2EN2_LOCUS31766 [CAN8757075.1]
GT1+GT1+GT1 (1): DAGABO2EN1_LOCUS23462 [CAN8759314.1]
GT2 (138): DAGABO2EN1_LOCUS58277 [CAN8822563.1]; DAGABO2EN2_LOCUS46152 [CAN8786664.1]; DAGABO2EN1_LOCUS49964 [CAN8811458.1]; DAGABO2EN2_LOCUS45631 [CAN8785796.1]; DAGABO2EN1_LOCUS3278 [CAN8694000.1]; DAGABO2EN2_LOCUS43117 [CAN8780725.1]; DAGABO2EN2_LOCUS24624 [CAN8737331.1]; DAGABO2EN2_LOCUS57850 [CAN8810044.1]; DAGABO2EN2_LOCUS20033 [CAN8722135.1]; DAGABO2EN1_LOCUS47528 [CAN8806501.1]; DAGABO2EN1_LOCUS57179 [CAN8821465.1]; DAGABO2EN1_LOCUS33607 [CAN8779409.1]; DAGABO2EN2_LOCUS16597 [CAN8708173.1]; DAGABO2EN2_LOCUS39813 [CAN8773102.1]; DAGABO2EN1_LOCUS49963 [CAN8811456.1]; DAGABO2EN1_LOCUS45213 [CAN8802105.1]; DAGABO2EN1_LOCUS16423 [CAN8742006.1]; DAGABO2EN1_LOCUS16426 [CAN8742012.1]; DAGABO2EN1_LOCUS16425 (fragment) [CAN8742010.1]; DAGABO2EN2_LOCUS43116 [CAN8780723.1]; DAGABO2EN2_LOCUS55017 [CAN8804232.1]; DAGABO2EN1_LOCUS31604 [CAN8774829.1]; DAGABO2EN1_LOCUS44821 [CAN8801033.1]; DAGABO2EN1_LOCUS31948 [CAN8775257.1]; DAGABO2EN2_LOCUS48173 [CAN8790727.1]; DAGABO2EN1_LOCUS11945 [CAN8727193.1]; DAGABO2EN1_LOCUS19971 (fragment) [CAN8752191.1]; DAGABO2EN1_LOCUS2901 [CAN8692794.1]; DAGABO2EN1_LOCUS27799 [CAN8768027.1]; DAGABO2EN1_LOCUS44822 [CAN8801034.1]; DAGABO2EN2_LOCUS38396 [CAN8770645.1]; DAGABO2EN2_LOCUS29713 [CAN8752969.1]; DAGABO2EN2_LOCUS20132 [CAN8722530.1]; DAGABO2EN2_LOCUS56284 [CAN8806910.1]; DAGABO2EN2_LOCUS42642 [CAN8778859.1]; DAGABO2EN2_LOCUS30542 [CAN8754627.1]; DAGABO2EN1_LOCUS1137 [CAN8685196.1]; DAGABO2EN2_LOCUS57666 [CAN8809677.1]; DAGABO2EN1_LOCUS53756 [CAN8818042.1]; DAGABO2EN1_LOCUS1579 [CAN8686964.1]; DAGABO2EN2_LOCUS12437 [CAN8692463.1]; DAGABO2EN2_LOCUS47949 [CAN8789435.1]; DAGABO2EN2_LOCUS662 [CAN8660053.1]; DAGABO2EN1_LOCUS59705 [CAN8823991.1]; DAGABO2EN1_LOCUS19972 [CAN8752194.1]; DAGABO2EN2_LOCUS1042 [CAN8660433.1]; DAGABO2EN2_LOCUS47948 [CAN8789433.1]; DAGABO2EN2_LOCUS44776 [CAN8783115.1]; DAGABO2EN1_LOCUS13287 [CAN8732655.1]; DAGABO2EN1_LOCUS48614 [CAN8808766.1]; DAGABO2EN2_LOCUS15572 [CAN8703265.1]; DAGABO2EN1_LOCUS35699 [CAN8783712.1]; DAGABO2EN2_LOCUS34474 [CAN8762434.1]; DAGABO2EN2_LOCUS20134 [CAN8722538.1]; DAGABO2EN1_LOCUS40532 [CAN8793305.1]; DAGABO2EN1_LOCUS18927 [CAN8748101.1]; DAGABO2EN1_LOCUS45212 [CAN8802103.1]; DAGABO2EN1_LOCUS16424 [CAN8742008.1]; DAGABO2EN1_LOCUS47529 [CAN8806502.1]; DAGABO2EN1_LOCUS9801 [CAN8719326.1]; DAGABO2EN2_LOCUS2974 [CAN8664148.1]; DAGABO2EN1_LOCUS48215 [CAN8807965.1]; DAGABO2EN2_LOCUS19046 [CAN8717110.1]; DAGABO2EN2_LOCUS16596 [CAN8708169.1]; DAGABO2EN2_LOCUS46544 [CAN8787056.1]; DAGABO2EN1_LOCUS19973 [CAN8752197.1]; DAGABO2EN2_LOCUS42641 [CAN8778857.1]; DAGABO2EN1_LOCUS16323 [CAN8741806.1]; DAGABO2EN2_LOCUS20131 [CAN8722526.1]; DAGABO2EN2_LOCUS16503 [CAN8707796.1]; DAGABO2EN1_LOCUS59885 [CAN8824171.1]; DAGABO2EN2_LOCUS29362 [CAN8752175.1]; DAGABO2EN2_LOCUS20130 [CAN8722522.1]; DAGABO2EN2_LOCUS8836 [CAN8679384.1]; DAGABO2EN1_LOCUS37040 [CAN8785501.1]; DAGABO2EN1_LOCUS51052 [CAN8813492.1]; DAGABO2EN2_LOCUS2975 [CAN8664150.1]; DAGABO2EN2_LOCUS49101 [CAN8791842.1]; DAGABO2EN2_LOCUS9834 [CAN8681605.1]; DAGABO2EN2_LOCUS60509 [CAN8815503.1]; DAGABO2EN2_LOCUS35964 (fragment) [CAN8765376.1]; DAGABO2EN2_LOCUS20135 [CAN8722542.1]; DAGABO2EN1_LOCUS39147 (fragment) [CAN8790117.1]; DAGABO2EN2_LOCUS34247 [CAN8761980.1]; DAGABO2EN1_LOCUS779 [CAN8683839.1]; DAGABO2EN2_LOCUS51566 [CAN8797002.1]; DAGABO2EN1_LOCUS55632 [CAN8819918.1]; DAGABO2EN2_LOCUS58908 [CAN8812305.1]; DAGABO2EN2_LOCUS16598 (fragment) [CAN8708177.1]; DAGABO2EN2_LOCUS50426 [CAN8794488.1]; DAGABO2EN2_LOCUS13421 [CAN8695820.1]; DAGABO2EN1_LOCUS24608 [CAN8761607.1]; DAGABO2EN1_LOCUS56988 [CAN8821274.1]; DAGABO2EN2_LOCUS36648 [CAN8766744.1]; DAGABO2EN1_LOCUS22524 [CAN8757382.1]; DAGABO2EN1_LOCUS12371 [CAN8730514.1]; DAGABO2EN2_LOCUS50425 [CAN8794486.1]; DAGABO2EN1_LOCUS34446 [CAN8780278.1]; DAGABO2EN2_LOCUS1539 [CAN8660930.1]; DAGABO2EN2_LOCUS48660 [CAN8791346.1]; DAGABO2EN2_LOCUS41022 [CAN8776087.1]; DAGABO2EN1_LOCUS19876 [CAN8751906.1]; DAGABO2EN2_LOCUS45632 [CAN8785798.1]; DAGABO2EN2_LOCUS22555 [CAN8730241.1]; DAGABO2EN2_LOCUS20133 [CAN8722534.1]; DAGABO2EN1_LOCUS3734 [CAN8695542.1]; DAGABO2EN1_LOCUS8752 (fragment) [CAN8716207.1]; DAGABO2EN2_LOCUS27675 [CAN8746388.1]; DAGABO2EN2_LOCUS60332 [CAN8815155.1]; DAGABO2EN1_LOCUS38277 [CAN8788894.1]; DAGABO2EN2_LOCUS3802 [CAN8665804.1]; DAGABO2EN1_LOCUS36635 [CAN8785096.1]; DAGABO2EN1_LOCUS43217 [CAN8798441.1]; DAGABO2EN2_LOCUS48174 [CAN8790729.1]; DAGABO2EN2_LOCUS33609 [CAN8760705.1]; DAGABO2EN2_LOCUS661 [CAN8660052.1]; DAGABO2EN2_LOCUS35731 [CAN8764910.1]; DAGABO2EN2_LOCUS39352 [CAN8772180.1]; DAGABO2EN2_LOCUS3335 [CAN8664870.1]; DAGABO2EN1_LOCUS34783 [CAN8780952.1]; DAGABO2EN1_LOCUS46158 [CAN8803995.1]; DAGABO2EN2_LOCUS34855 [CAN8763195.1]; DAGABO2EN1_LOCUS15423 [CAN8737792.1]; DAGABO2EN2_LOCUS21865 (fragment) [CAN8728812.1]; DAGABO2EN1_LOCUS47723 [CAN8806981.1]; DAGABO2EN2_LOCUS16599 [CAN8708181.1]; DAGABO2EN2_LOCUS37137 [CAN8767722.1]; DAGABO2EN1_LOCUS2900 [CAN8692790.1]; DAGABO2EN1_LOCUS21818 (fragment) [CAN8755970.1]; DAGABO2EN1_LOCUS778 [CAN8683836.1]; DAGABO2EN2_LOCUS12003 [CAN8689403.1]; DAGABO2EN1_LOCUS19970 [CAN8752188.1]; DAGABO2EN2_LOCUS29914 [CAN8753371.1]; DAGABO2EN1_LOCUS47724 [CAN8806983.1]; DAGABO2EN1_LOCUS45722 [CAN8803123.1]; DAGABO2EN1_LOCUS31416 [CAN8774641.1]; DAGABO2EN1_LOCUS30789 [CAN8773979.1]; DAGABO2EN1_LOCUS34225 [CAN8780027.1]
GT2+GT2 (1): DAGABO2EN1_LOCUS42207 [CAN8795670.1]
GT4 (101): DAGABO2EN2_LOCUS1272 [CAN8660663.1]; DAGABO2EN2_LOCUS54580 [CAN8803358.1]; DAGABO2EN1_LOCUS44463 (fragment) [CAN8800675.1]; DAGABO2EN1_LOCUS50525 [CAN8812438.1]; DAGABO2EN2_LOCUS40272 [CAN8774020.1]; DAGABO2EN1_LOCUS34802 [CAN8780990.1]; DAGABO2EN1_LOCUS20168 (fragment) [CAN8752670.1]; DAGABO2EN1_LOCUS45663 [CAN8803005.1]; DAGABO2EN1_LOCUS31967 [CAN8775295.1]; DAGABO2EN2_LOCUS51938 (fragment) [CAN8797746.1]; DAGABO2EN1_LOCUS45185 [CAN8802049.1]; DAGABO2EN2_LOCUS32607 [CAN8758701.1]; DAGABO2EN1_LOCUS37556 [CAN8786455.1]; DAGABO2EN2_LOCUS11241 [CAN8686358.1]; DAGABO2EN1_LOCUS16793 [CAN8742746.1]; DAGABO2EN1_LOCUS1289 [CAN8685804.1]; DAGABO2EN2_LOCUS42041 (fragment) [CAN8777657.1]; DAGABO2EN2_LOCUS20309 [CAN8723236.1]; DAGABO2EN1_LOCUS37847 [CAN8788034.1]; DAGABO2EN2_LOCUS14834 [CAN8700613.1]; DAGABO2EN2_LOCUS54646 (fragment) [CAN8803490.1]; DAGABO2EN1_LOCUS56324 [CAN8820610.1]; DAGABO2EN2_LOCUS29345 [CAN8752124.1]; DAGABO2EN2_LOCUS52010 (fragment) [CAN8797890.1]; DAGABO2EN1_LOCUS9745 (fragment) [CAN8719214.1]; DAGABO2EN2_LOCUS13970 (fragment) [CAN8698005.1]; DAGABO2EN2_LOCUS35312 [CAN8764429.1]; DAGABO2EN2_LOCUS29346 [CAN8752127.1]; DAGABO2EN1_LOCUS54134 [CAN8818420.1]; DAGABO2EN1_LOCUS53227 [CAN8817513.1]; DAGABO2EN1_LOCUS46283 [CAN8804245.1]; DAGABO2EN2_LOCUS31583 [CAN8756709.1]; DAGABO2EN1_LOCUS9811 [CAN8719346.1]; DAGABO2EN1_LOCUS20167 (fragment) [CAN8752668.1]; DAGABO2EN2_LOCUS13427 [CAN8695843.1]; DAGABO2EN2_LOCUS46689 [CAN8787201.1]; DAGABO2EN2_LOCUS16187 [CAN8706808.1]; DAGABO2EN2_LOCUS56998 [CAN8808333.1]; DAGABO2EN1_LOCUS41629 [CAN8795092.1]; DAGABO2EN2_LOCUS60258 [CAN8815007.1]; DAGABO2EN1_LOCUS18415 [CAN8746565.1]; DAGABO2EN1_LOCUS31966 [CAN8775293.1]; DAGABO2EN2_LOCUS37962 [CAN8770211.1]; DAGABO2EN2_LOCUS45608 [CAN8785750.1]; DAGABO2EN1_LOCUS32598 [CAN8777498.1]; DAGABO2EN1_LOCUS46040 [CAN8803759.1]; DAGABO2EN1_LOCUS34801 [CAN8780988.1]; DAGABO2EN2_LOCUS16776 [CAN8708888.1]; DAGABO2EN1_LOCUS44222 [CAN8800434.1]; DAGABO2EN1_LOCUS29806 [CAN8772013.1]; DAGABO2EN1_LOCUS51491 [CAN8814370.1]; DAGABO2EN1_LOCUS59008 [CAN8823294.1]; DAGABO2EN1_LOCUS14673 [CAN8735544.1]; DAGABO2EN2_LOCUS16966 [CAN8709646.1]; DAGABO2EN1_LOCUS35278 [CAN8782870.1]; DAGABO2EN1_LOCUS48743 [CAN8809024.1]; DAGABO2EN2_LOCUS25854 [CAN8740363.1]; DAGABO2EN2_LOCUS13366 (fragment) [CAN8695599.1]; DAGABO2EN1_LOCUS13292 [CAN8732665.1]; DAGABO2EN1_LOCUS39732 [CAN8790960.1]; DAGABO2EN2_LOCUS3500 [CAN8665200.1]; DAGABO2EN1_LOCUS47699 [CAN8806933.1]; DAGABO2EN2_LOCUS20498 [CAN8723994.1]; DAGABO2EN2_LOCUS28897 [CAN8749822.1]; DAGABO2EN1_LOCUS48156 [CAN8807846.1]; DAGABO2EN2_LOCUS48970 (fragment) [CAN8791656.1]; DAGABO2EN2_LOCUS43703 [CAN8781601.1]; DAGABO2EN1_LOCUS20354 [CAN8753042.1]; DAGABO2EN1_LOCUS16609 [CAN8742378.1]; DAGABO2EN2_LOCUS49213 [CAN8792066.1]; DAGABO2EN1_LOCUS19565 [CAN8751201.1]; DAGABO2EN2_LOCUS51007 [CAN8796384.1]; DAGABO2EN1_LOCUS59629 [CAN8823915.1]; DAGABO2EN2_LOCUS9857 [CAN8681674.1]; DAGABO2EN2_LOCUS54514 (fragment) [CAN8803226.1]; DAGABO2EN1_LOCUS13236 (fragment) [CAN8732553.1]; DAGABO2EN2_LOCUS52009 (fragment) [CAN8797888.1]; DAGABO2EN1_LOCUS16015 [CAN8741190.1]; DAGABO2EN1_LOCUS11197 [CAN8724642.1]; DAGABO2EN1_LOCUS3442 [CAN8694492.1]; DAGABO2EN1_LOCUS28987 [CAN8769571.1]; DAGABO2EN2_LOCUS55606 [CAN8805410.1]; DAGABO2EN2_LOCUS57591 [CAN8809527.1]; DAGABO2EN2_LOCUS59619 [CAN8813727.1]; DAGABO2EN2_LOCUS29344 [CAN8752121.1]; DAGABO2EN2_LOCUS34874 [CAN8763233.1]; DAGABO2EN2_LOCUS48971 (fragment) [CAN8791657.1]; DAGABO2EN2_LOCUS48150 [CAN8790681.1]; DAGABO2EN1_LOCUS22018 [CAN8756370.1]; DAGABO2EN1_LOCUS9744 (fragment) [CAN8719212.1]; DAGABO2EN1_LOCUS25866 [CAN8763827.1]; DAGABO2EN2_LOCUS48598 [CAN8791284.1]; DAGABO2EN2_LOCUS19730 [CAN8720922.1]; DAGABO2EN2_LOCUS22059 [CAN8729249.1]; DAGABO2EN2_LOCUS18565 [CAN8715418.1]; DAGABO2EN2_LOCUS46102 [CAN8786614.1]; DAGABO2EN2_LOCUS37631 [CAN8768710.1]; DAGABO2EN1_LOCUS56917 [CAN8821203.1]; DAGABO2EN2_LOCUS34873 [CAN8763231.1]; DAGABO2EN1_LOCUS48509 [CAN8808555.1]; DAGABO2EN1_LOCUS34800 [CAN8780986.1]
GT5 (20): DAGABO2EN1_LOCUS15677 [CAN8738553.1]; DAGABO2EN1_LOCUS19115 [CAN8748665.1]; DAGABO2EN2_LOCUS48022 [CAN8789581.1]; DAGABO2EN2_LOCUS19244 [CAN8717801.1]; DAGABO2EN1_LOCUS12187 [CAN8728006.1]; DAGABO2EN1_LOCUS57293 [CAN8821579.1]; DAGABO2EN2_LOCUS22729 [CAN8730662.1]; DAGABO2EN2_LOCUS50516 [CAN8794668.1]; DAGABO2EN1_LOCUS50056 [CAN8811642.1]; DAGABO2EN2_LOCUS60621 [CAN8815727.1]; DAGABO2EN1_LOCUS47602 [CAN8806575.1]; DAGABO2EN1_LOCUS13517 [CAN8733106.1]; DAGABO2EN1_LOCUS10035 [CAN8720010.1]; DAGABO2EN2_LOCUS57955 (fragment) [CAN8810252.1]; DAGABO2EN1_LOCUS60001 [CAN8824287.1]; DAGABO2EN2_LOCUS9906 [CAN8681790.1]; DAGABO2EN2_LOCUS15842 [CAN8704073.1]; DAGABO2EN1_LOCUS22715 [CAN8757736.1]; DAGABO2EN2_LOCUS13666 [CAN8696789.1]; DAGABO2EN2_LOCUS12243 [CAN8690246.1]
GT8 (127): DAGABO2EN1_LOCUS41875 [CAN8795338.1]; DAGABO2EN1_LOCUS60082 [CAN8824368.1]; DAGABO2EN2_LOCUS6938 [CAN8672592.1]; DAGABO2EN2_LOCUS4898 [CAN8668584.1]; DAGABO2EN1_LOCUS2635 [CAN8691886.1]; DAGABO2EN1_LOCUS449 [CAN8682848.1]; DAGABO2EN2_LOCUS15993 [CAN8704599.1]; DAGABO2EN2_LOCUS60712 [CAN8815909.1]; DAGABO2EN2_LOCUS12404 [CAN8690728.1]; DAGABO2EN2_LOCUS58179 [CAN8810702.1]; DAGABO2EN1_LOCUS44400 [CAN8800612.1]; DAGABO2EN2_LOCUS41730 [CAN8777035.1]; DAGABO2EN2_LOCUS18144 (fragment) [CAN8713825.1]; DAGABO2EN2_LOCUS28825 [CAN8749678.1]; DAGABO2EN1_LOCUS41325 [CAN8794788.1]; DAGABO2EN1_LOCUS35461 [CAN8783236.1]; DAGABO2EN2_LOCUS44517 [CAN8782597.1]; DAGABO2EN2_LOCUS45742 [CAN8786018.1]; DAGABO2EN1_LOCUS14751 [CAN8735778.1]; DAGABO2EN2_LOCUS48279 [CAN8790939.1]; DAGABO2EN1_LOCUS57202 [CAN8821488.1]; DAGABO2EN2_LOCUS5522 [CAN8669208.1]; DAGABO2EN1_LOCUS57530 [CAN8821816.1]; DAGABO2EN2_LOCUS60861 [CAN8816207.1]; DAGABO2EN1_LOCUS45330 [CAN8802339.1]; DAGABO2EN1_LOCUS31455 [CAN8774680.1]; DAGABO2EN2_LOCUS41292 [CAN8776357.1]; DAGABO2EN2_LOCUS24496 (fragment) [CAN8736947.1]; DAGABO2EN1_LOCUS43514 [CAN8799035.1]; DAGABO2EN2_LOCUS48091 [CAN8790563.1]; DAGABO2EN2_LOCUS11565 (fragment) [CAN8687658.1]; DAGABO2EN1_LOCUS11916 (fragment) [CAN8727106.1]; DAGABO2EN1_LOCUS11269 [CAN8724930.1]; DAGABO2EN1_LOCUS25800 [CAN8763761.1]; DAGABO2EN2_LOCUS29591 [CAN8752725.1]; DAGABO2EN1_LOCUS43934 [CAN8799882.1]; DAGABO2EN2_LOCUS25211 [CAN8739077.1]; DAGABO2EN2_LOCUS7279 [CAN8673615.1]; DAGABO2EN1_LOCUS7101 [CAN8709231.1]; DAGABO2EN1_LOCUS28357 (fragment) [CAN8768941.1]; DAGABO2EN2_LOCUS38070 [CAN8770319.1]; DAGABO2EN1_LOCUS44495 [CAN8800707.1]; DAGABO2EN1_LOCUS25173 (fragment) [CAN8762738.1]; DAGABO2EN2_LOCUS19524 [CAN8720096.1]; DAGABO2EN1_LOCUS7674 [CAN8711525.1]; DAGABO2EN2_LOCUS60802 [CAN8816089.1]; DAGABO2EN1_LOCUS28925 [CAN8769509.1]; DAGABO2EN1_LOCUS36838 [CAN8785299.1]; DAGABO2EN2_LOCUS24061 [CAN8735641.1]; DAGABO2EN1_LOCUS23007 [CAN8758404.1]; DAGABO2EN1_LOCUS37679 [CAN8787698.1]; DAGABO2EN2_LOCUS42300 [CAN8778175.1]; DAGABO2EN1_LOCUS15835 [CAN8739027.1]; DAGABO2EN1_LOCUS19374 [CAN8750819.1]; DAGABO2EN1_LOCUS57380 [CAN8821666.1]; DAGABO2EN1_LOCUS40804 [CAN8793849.1]; DAGABO2EN1_LOCUS59907 [CAN8824193.1]; DAGABO2EN2_LOCUS27191 [CAN8745420.1]; DAGABO2EN2_LOCUS38154 [CAN8770403.1]; DAGABO2EN2_LOCUS2667 [CAN8663534.1]; DAGABO2EN1_LOCUS12340 [CAN8728616.1]; DAGABO2EN2_LOCUS7503 [CAN8674286.1]; DAGABO2EN2_LOCUS58124 [CAN8810592.1]; DAGABO2EN1_LOCUS55326 [CAN8819612.1]; DAGABO2EN1_LOCUS4796 [CAN8700368.1]; DAGABO2EN1_LOCUS25172 [CAN8762736.1]; DAGABO2EN2_LOCUS60534 [CAN8815553.1]; DAGABO2EN2_LOCUS34292 [CAN8762070.1]; DAGABO2EN1_LOCUS15843 [CAN8740721.1]; DAGABO2EN2_LOCUS53325 [CAN8801349.1]; DAGABO2EN2_LOCUS43532 [CAN8781430.1]; DAGABO2EN1_LOCUS31731 [CAN8774956.1]; DAGABO2EN2_LOCUS35416 [CAN8764533.1]; DAGABO2EN1_LOCUS37952 [CAN8788244.1]; DAGABO2EN2_LOCUS11330 [CAN8686715.1]; DAGABO2EN2_LOCUS41829 (fragment) [CAN8777233.1]; DAGABO2EN1_LOCUS34782 [CAN8780950.1]; DAGABO2EN2_LOCUS8198 (fragment) [CAN8676373.1]; DAGABO2EN1_LOCUS60169 [CAN8824455.1]; DAGABO2EN2_LOCUS28230 [CAN8748016.1]; DAGABO2EN2_LOCUS25790 [CAN8740235.1]; DAGABO2EN1_LOCUS31879 [CAN8775119.1]; DAGABO2EN1_LOCUS57467 [CAN8821753.1]; DAGABO2EN2_LOCUS335 [CAN8659726.1]; DAGABO2EN2_LOCUS34603 [CAN8762691.1]; DAGABO2EN1_LOCUS28356 [CAN8768940.1]; DAGABO2EN1_LOCUS26192 [CAN8764813.1]; DAGABO2EN2_LOCUS58036 [CAN8810413.1]; DAGABO2EN2_LOCUS43443 [CAN8781341.1]; DAGABO2EN1_LOCUS34558 [CAN8780502.1]; DAGABO2EN2_LOCUS42208 [CAN8777991.1]; DAGABO2EN2_LOCUS36432 [CAN8766312.1]; DAGABO2EN2_LOCUS19527 [CAN8720108.1]; DAGABO2EN2_LOCUS28231 (fragment) [CAN8748019.1]; DAGABO2EN2_LOCUS34770 [CAN8763025.1]; DAGABO2EN1_LOCUS31947 [CAN8775255.1]; DAGABO2EN2_LOCUS53216 [CAN8800295.1]; DAGABO2EN1_LOCUS34714 [CAN8780814.1]; DAGABO2EN2_LOCUS56175 [CAN8806723.1]; DAGABO2EN1_LOCUS5445 [CAN8702707.1]; DAGABO2EN2_LOCUS29432 [CAN8752386.1]; DAGABO2EN2_LOCUS4798 [CAN8668484.1]; DAGABO2EN1_LOCUS50492 (fragment) [CAN8812372.1]; DAGABO2EN2_LOCUS26169 [CAN8742847.1]; DAGABO2EN2_LOCUS35497 [CAN8764614.1]; DAGABO2EN2_LOCUS29872 [CAN8753287.1]; DAGABO2EN1_LOCUS47831 [CAN8807194.1]; DAGABO2EN1_LOCUS34266 [CAN8780068.1]; DAGABO2EN1_LOCUS6999 [CAN8708822.1]; DAGABO2EN1_LOCUS4900 [CAN8700680.1]; DAGABO2EN2_LOCUS7051 [CAN8672932.1]; DAGABO2EN2_LOCUS57870 [CAN8810085.1]; DAGABO2EN1_LOCUS35386 [CAN8783086.1]; DAGABO2EN1_LOCUS60229 [CAN8824515.1]; DAGABO2EN1_LOCUS24057 [CAN8760504.1]; DAGABO2EN1_LOCUS41790 [CAN8795253.1]; DAGABO2EN2_LOCUS44017 [CAN8781915.1]; DAGABO2EN2_LOCUS23007 [CAN8733260.1]; DAGABO2EN2_LOCUS29363 [CAN8752178.1]; DAGABO2EN2_LOCUS39567 [CAN8772610.1]; DAGABO2EN1_LOCUS27275 [CAN8766979.1]; DAGABO2EN2_LOCUS34854 [CAN8763193.1]; DAGABO2EN1_LOCUS11503 (fragment) [CAN8725866.1]; DAGABO2EN2_LOCUS6015 (fragment) [CAN8669701.1]; DAGABO2EN2_LOCUS14910 [CAN8700841.1]; DAGABO2EN1_LOCUS38045 [CAN8788430.1]; DAGABO2EN2_LOCUS25212 (fragment) [CAN8739079.1]
GT10 (8): DAGABO2EN2_LOCUS36343 [CAN8766134.1]; DAGABO2EN2_LOCUS26570 [CAN8744049.1]; DAGABO2EN1_LOCUS26595 [CAN8765619.1]; DAGABO2EN1_LOCUS36286 [CAN8784747.1]; DAGABO2EN1_LOCUS23441 [CAN8759272.1]; DAGABO2EN2_LOCUS23398 [CAN8734042.1]; DAGABO2EN2_LOCUS38994 [CAN8771464.1]; DAGABO2EN1_LOCUS38821 [CAN8789791.1]
GT13 (5): DAGABO2EN1_LOCUS34350 (fragment) [CAN8780152.1]; DAGABO2EN1_LOCUS26189 [CAN8764807.1]; DAGABO2EN2_LOCUS23004 [CAN8733254.1]; DAGABO2EN1_LOCUS23004 [CAN8758398.1]; DAGABO2EN2_LOCUS26166 [CAN8742838.1]
GT14 (37): DAGABO2EN1_LOCUS20437 [CAN8753208.1]; DAGABO2EN1_LOCUS1056 [CAN8684870.1]; DAGABO2EN1_LOCUS13553 [CAN8733142.1]; DAGABO2EN1_LOCUS18130 [CAN8745961.1]; DAGABO2EN1_LOCUS43505 [CAN8799017.1]; DAGABO2EN2_LOCUS946 [CAN8660337.1]; DAGABO2EN1_LOCUS57222 [CAN8821508.1]; DAGABO2EN2_LOCUS18262 [CAN8714284.1]; DAGABO2EN2_LOCUS17047 [CAN8709971.1]; DAGABO2EN2_LOCUS10120 [CAN8682432.1]; DAGABO2EN2_LOCUS19876 [CAN8721507.1]; DAGABO2EN2_LOCUS7984 [CAN8675732.1]; DAGABO2EN1_LOCUS40812 [CAN8793865.1]; DAGABO2EN2_LOCUS20589 [CAN8724359.1]; DAGABO2EN2_LOCUS42404 [CAN8778383.1]; DAGABO2EN2_LOCUS41299 [CAN8776364.1]; DAGABO2EN1_LOCUS21722 [CAN8755778.1]; DAGABO2EN2_LOCUS21771 [CAN8728493.1]; DAGABO2EN2_LOCUS57891 [CAN8810127.1]; DAGABO2EN2_LOCUS43342 [CAN8781175.1]; DAGABO2EN1_LOCUS3204 [CAN8693778.1]; DAGABO2EN1_LOCUS8064 [CAN8712873.1]; DAGABO2EN1_LOCUS59929 [CAN8824215.1]; DAGABO2EN1_LOCUS19714 [CAN8751499.1]; DAGABO2EN2_LOCUS5150 [CAN8668836.1]; DAGABO2EN2_LOCUS16336 [CAN8707256.1]; DAGABO2EN1_LOCUS16158 [CAN8741476.1]; DAGABO2EN1_LOCUS16873 [CAN8742953.1]; DAGABO2EN1_LOCUS44580 [CAN8800792.1]; DAGABO2EN2_LOCUS13709 [CAN8696961.1]; DAGABO2EN2_LOCUS60553 [CAN8815591.1]; DAGABO2EN2_LOCUS44510 [CAN8782583.1]; DAGABO2EN2_LOCUS3266 [CAN8664732.1]; DAGABO2EN1_LOCUS5714 [CAN8703563.1]; DAGABO2EN1_LOCUS41982 [CAN8795445.1]; DAGABO2EN2_LOCUS55138 (fragment) [CAN8804474.1]; DAGABO2EN1_LOCUS10073 [CAN8720141.1]
GT16 (4): DAGABO2EN1_LOCUS45588 [CAN8802855.1]; DAGABO2EN1_LOCUS48082 [CAN8807698.1]; DAGABO2EN2_LOCUS48522 [CAN8791208.1]; DAGABO2EN2_LOCUS46028 [CAN8786540.1]
GT17 (12): DAGABO2EN1_LOCUS6951 [CAN8708629.1]; DAGABO2EN2_LOCUS6894 [CAN8672461.1]; DAGABO2EN1_LOCUS60552 [CAN8824838.1]; DAGABO2EN2_LOCUS20547 [CAN8724190.1]; DAGABO2EN2_LOCUS58497 [CAN8811341.1]; DAGABO2EN2_LOCUS61176 [CAN8816837.1]; DAGABO2EN1_LOCUS57856 [CAN8822142.1]; DAGABO2EN2_LOCUS4751 [CAN8668437.1]; DAGABO2EN2_LOCUS17002 [CAN8709791.1]; DAGABO2EN1_LOCUS16832 [CAN8742830.1]; DAGABO2EN1_LOCUS20393 [CAN8753120.1]; DAGABO2EN1_LOCUS4749 [CAN8700227.1]
GT19 (4): DAGABO2EN2_LOCUS41006 [CAN8776071.1]; DAGABO2EN2_LOCUS44793 [CAN8783149.1]; DAGABO2EN1_LOCUS40516 [CAN8793273.1]; DAGABO2EN1_LOCUS43197 [CAN8798401.1]
GT20 (40): DAGABO2EN1_LOCUS44169 [CAN8800352.1]; DAGABO2EN1_LOCUS18733 [CAN8747519.1]; DAGABO2EN2_LOCUS46128 [CAN8786640.1]; DAGABO2EN1_LOCUS9933 [CAN8719704.1]; DAGABO2EN1_LOCUS9854 [CAN8719468.1]; DAGABO2EN1_LOCUS41135 [CAN8794511.1]; DAGABO2EN2_LOCUS13559 [CAN8696367.1]; DAGABO2EN2_LOCUS54711 [CAN8803620.1]; DAGABO2EN1_LOCUS45697 [CAN8803073.1]; DAGABO2EN2_LOCUS18875 [CAN8716426.1]; DAGABO2EN1_LOCUS13409 [CAN8732899.1]; DAGABO2EN1_LOCUS2141 (fragment) [CAN8689215.1]; DAGABO2EN1_LOCUS4845 [CAN8700515.1]; DAGABO2EN1_LOCUS4844 [CAN8700512.1]; DAGABO2EN1_LOCUS4882 (fragment) [CAN8700626.1]; DAGABO2EN2_LOCUS13478 [CAN8696046.1]; DAGABO2EN2_LOCUS8271 [CAN8676592.1]; DAGABO2EN1_LOCUS22325 [CAN8756984.1]; DAGABO2EN2_LOCUS43777 [CAN8781675.1]; DAGABO2EN2_LOCUS6989 [CAN8672745.1]; DAGABO2EN1_LOCUS2140 (fragment) [CAN8689211.1]; DAGABO2EN1_LOCUS7045 [CAN8709007.1]; DAGABO2EN2_LOCUS4336 (fragment) [CAN8666872.1]; DAGABO2EN2_LOCUS41957 [CAN8777489.1]; DAGABO2EN2_LOCUS2140 (fragment) [CAN8661531.1]; DAGABO2EN2_LOCUS10004 [CAN8682084.1]; DAGABO2EN2_LOCUS48632 [CAN8791318.1]; DAGABO2EN1_LOCUS7044 [CAN8709003.1]; DAGABO2EN1_LOCUS7080 (fragment) [CAN8709147.1]; DAGABO2EN2_LOCUS22359 [CAN8729849.1]; DAGABO2EN1_LOCUS43831 [CAN8799676.1]; DAGABO2EN1_LOCUS41568 [CAN8795031.1]; DAGABO2EN2_LOCUS41612 [CAN8776799.1]; DAGABO2EN1_LOCUS13331 [CAN8732743.1]; DAGABO2EN2_LOCUS10081 [CAN8682315.1]; DAGABO2EN2_LOCUS44171 [CAN8782069.1]; DAGABO2EN1_LOCUS6149 [CAN8704953.1]; DAGABO2EN1_LOCUS54258 [CAN8818544.1]; DAGABO2EN1_LOCUS48191 [CAN8807916.1]; DAGABO2EN2_LOCUS6104 [CAN8669790.1]
GT21 (4): DAGABO2EN2_LOCUS17287 [CAN8710932.1]; DAGABO2EN1_LOCUS17141 [CAN8743758.1]; DAGABO2EN2_LOCUS20812 [CAN8725249.1]; DAGABO2EN1_LOCUS20700 [CAN8753734.1]
GT22 (17): DAGABO2EN2_LOCUS43671 [CAN8781569.1]; DAGABO2EN1_LOCUS22357 [CAN8757048.1]; DAGABO2EN1_LOCUS30972 [CAN8774197.1]; DAGABO2EN1_LOCUS18767 [CAN8747621.1]; DAGABO2EN1_LOCUS25427 [CAN8763246.1]; DAGABO2EN1_LOCUS41659 [CAN8795122.1]; DAGABO2EN1_LOCUS28607 [CAN8769191.1]; DAGABO2EN2_LOCUS42071 [CAN8777717.1]; DAGABO2EN2_LOCUS22389 [CAN8729909.1]; DAGABO2EN1_LOCUS33807 [CAN8779609.1]; DAGABO2EN2_LOCUS30355 [CAN8754253.1]; DAGABO2EN2_LOCUS18904 [CAN8716540.1]; DAGABO2EN1_LOCUS44251 [CAN8800463.1]; DAGABO2EN2_LOCUS22385 [CAN8729901.1]; DAGABO2EN2_LOCUS28482 [CAN8748771.1]; DAGABO2EN2_LOCUS25455 [CAN8739565.1]; DAGABO2EN2_LOCUS22386 [CAN8729903.1]
GT24 (4): DAGABO2EN1_LOCUS23865 [CAN8760120.1]; DAGABO2EN2_LOCUS26998 [CAN8745034.1]; DAGABO2EN2_LOCUS23844 [CAN8734990.1]; DAGABO2EN1_LOCUS27088 [CAN8766605.1]
GT28 (12): DAGABO2EN2_LOCUS51714 [CAN8797298.1]; DAGABO2EN1_LOCUS20373 [CAN8753080.1]; DAGABO2EN2_LOCUS49181 [CAN8792002.1]; DAGABO2EN2_LOCUS54873 [CAN8803944.1]; DAGABO2EN2_LOCUS20519 [CAN8724078.1]; DAGABO2EN1_LOCUS51207 [CAN8813802.1]; DAGABO2EN1_LOCUS16811 [CAN8742782.1]; DAGABO2EN2_LOCUS46659 [CAN8787171.1]; DAGABO2EN2_LOCUS16984 [CAN8709719.1]; DAGABO2EN1_LOCUS53920 [CAN8818206.1]; DAGABO2EN1_LOCUS46251 [CAN8804181.1]; DAGABO2EN1_LOCUS48706 [CAN8808950.1]
GT29 (12): DAGABO2EN1_LOCUS60196 [CAN8824482.1]; DAGABO2EN1_LOCUS30718 [CAN8773837.1]; DAGABO2EN2_LOCUS60829 [CAN8816143.1]; DAGABO2EN1_LOCUS33540 [CAN8779342.1]; DAGABO2EN2_LOCUS58151 [CAN8810646.1]; DAGABO2EN1_LOCUS57495 [CAN8821781.1]; DAGABO2EN2_LOCUS54546 [CAN8803290.1]; DAGABO2EN2_LOCUS30615 [CAN8754773.1]; DAGABO2EN2_LOCUS33530 [CAN8760547.1]; DAGABO2EN1_LOCUS54102 [CAN8818388.1]; DAGABO2EN1_LOCUS51540 [CAN8814468.1]; DAGABO2EN2_LOCUS52061 [CAN8797992.1]